L-homocysteine biosynthesis in Streptomyces fulvorobeus

Class: Amino-acid biosynthesis. Proteins placed by automatic annotation (unreviewed entries).

Sub-pathway: L-homocysteine from S-adenosyl-L-homocysteine
Step 1 of 1: adenosylhomocysteinase (EC 3.13.2.1). Genes: ahcY (Sfulv_23080, A0A7J0C5R7)
  S-adenosyl-L-homocysteine + H2O = L-homocysteine + adenosine [RHEA:21708]
